Purine salvage in Deefgea piscis D17

Genome GCF_013284055.1 (Betaproteobacteria); 2 of 5 orthologous groups present.

- Apt, Adenine/guanine phosphoribosyltransferases (COG0503; EC 2.4.2.7): HQN60_RS13340 (WP_173534116.1, 188 aa)
  AMP + diphosphate = 5-phospho-alpha-D-ribose 1-diphosphate + adenine
- HptA, Hypoxanthine-guanine phosphoribosyltransferase (COG0634; EC 2.4.2.8): HQN60_RS13345 (WP_203564326.1, 182 aa)
  IMP + diphosphate = hypoxanthine + 5-phospho-alpha-D-ribose 1-diphosphate
Not found in this genome: DeoD (COG0813), XapA (COG0005), Hpt1 (COG2236)
